Nitrogen metabolism in Laodelphax striatellus

Class: Energy metabolism. Proteins placed by automatic annotation (unreviewed entries).

Member: glutamate synthase (NADH) (EC 1.4.1.14). Genes: LSTR_LSTR014058 (A0A482XHK0)
  2 L-glutamate + NAD(+) = L-glutamine + 2-oxoglutarate + NADH + H(+) [RHEA:13753]
Other members. Genes: LSTR_LSTR012761 (A0A482X5H9)
